# Argininemia (SMP0120676, PW121932)

Organism: Rattus norvegicus
Category: Metabolite Pathway / Disease

## Summary
Argininemia is caused by a mutation in the gene ARG, encoding liver arginase, which hydrolyses arginine to urea and ornithine in the last step of the urea cycle. A defect in liver arginase causes accumulation of ammonia in blood; arginine, creatine, guanidinoacetate, and homoarginine in plasma; urea nitrogen in serum; arginine and homoarginine in spinal fluid; and arginiosuccinate orotic acid, and uracil in urine. Symptoms include ataxia, cerebral atrophy, chorea, jaundice, and seizures.

## Reactions and transport
1. Transport: L-Glutamine [Extracellular Space] => L-Glutamine [Cytoplasm]; transporter: Excitatory amino acid transporter 1 (Slc1a3)
2. L-Glutamine + Water => L-Glutamic acid + Ammonia; catalyst: Glutaminase kidney isoform, mitochondrial (Gls); EC 3.5.1.2; in Mitochondrion
3. Transport: L-Aspartic acid [Mitochondrial Matrix] + L-Glutamic acid [Mitochondrial Intermembrane Space] => L-Aspartic acid [Mitochondrial Intermembrane Space] + L-Glutamic acid [Mitochondrial Matrix]; transporter: Mitochondrial glutamate carrier 2 (Slc25a18)
4. Water + L-Glutamic acid + NAD => Ammonia + Oxoglutaric acid + NADH; catalyst: Glutamate dehydrogenase 1, mitochondrial (Glud1); EC 1.4.1.3; in Mitochondrial Matrix
5. L-Alanine + Oxoglutaric acid <=> Pyruvic acid + L-Glutamic acid; catalyst: Alanine aminotransferase 1; EC 2.6.1.2; in Mitochondrial Matrix
6. L-Aspartic acid + Oxoglutaric acid <=> Oxalacetic acid + L-Glutamic acid; catalyst: Aspartate aminotransferase, mitochondrial (Got1); in Mitochondrial Matrix
7. Transport: L-Alanine [Extracellular Space] => L-Alanine [Cytoplasm]; transporter: Excitatory amino acid transporter 1 (Slc1a3)
8. Water + Carbon dioxide + Ammonia + 2 Adenosine triphosphate => Phosphoric acid + Carbamoyl phosphate + 2 Adenosine diphosphate; catalyst: Carbamoyl-phosphate synthase [ammonia], mitochondrial (Cps1); EC 6.3.4.16; in Mitochondrial Matrix
9. Carbamoyl phosphate + Ornithine => Citrulline + Phosphate; catalyst: Ornithine carbamoyltransferase, mitochondrial (Otc); EC 2.1.3.3; in Mitochondrial Matrix
10. L-Aspartic acid + Citrulline + Adenosine triphosphate => Adenosine monophosphate + Argininosuccinic acid + Pyrophosphate; catalyst: Argininosuccinate synthase (Ass1); EC 6.3.4.5; in Cytoplasm
11. 2 Argininosuccinic acid => Fumaric acid + L-Arginine; catalyst: Argininosuccinate lyase (Asl); EC 4.3.2.1; in Cytoplasm
12. L-Arginine + Water => Ornithine + Urea; catalyst: Arginase-1 (Arg1); EC 3.5.3.1; in Cytoplasm
13. Transport: 0 Citrulline [Mitochondrial Matrix] + Ornithine [Cytoplasm] => 0 Citrulline [Cytoplasm] + Ornithine [Mitochondrial Matrix]; transporter: Mitochondrial ornithine transporter 1

## Linked pathways
Glutamate Metabolism (SMP0000072) via Oxoglutaric acid, L-Glutamine, L-Glutamic acid; D-Arginine and D-Ornithine Metabolism (SMP0000036) via L-Arginine, Ornithine; Histidine Metabolism (SMP0000044) via L-Glutamic acid; Pyrimidine Metabolism (SMP0000046) via L-Glutamine; Alanine Metabolism (SMP0000055) via L-Glutamic acid, L-Alanine, Oxoglutaric acid; Purine Metabolism (SMP0000050) via Ammonia; Citric Acid Cycle (SMP0000057) via Fumaric acid; Aspartate Metabolism (SMP0000067) via L-Aspartic acid; Ammonia Recycling (SMP0000009) via Ammonia, L-Glutamic acid, L-Glutamine; Malate-Aspartate Shuttle (SMP0000129) via Oxoglutaric acid; Gluconeogenesis (SMP0000128) via Oxoglutaric acid; Glucose-Alanine Cycle (SMP0000127) via Oxalacetic acid, L-Glutamic acid, L-Alanine, Oxoglutaric acid, Ammonia; Arginine and Proline Metabolism (SMP0000020) via L-Arginine; Selenoamino Acid Metabolism (SMP0000029) via L-Alanine; Porphyrin Metabolism (SMP0000024) via L-Glutamic acid

## Proteins
Argininosuccinate lyase (Asl, Q6AZ85); Excitatory amino acid transporter 1 (Slc1a3, Q9JK43); Arginase-1 (Arg1, Q5BK93); Mitochondrial ornithine transporter 1; Ornithine carbamoyltransferase, mitochondrial (Otc, Q63407); Argininosuccinate synthase (Ass1, P09034); Carbamoyl-phosphate synthase [ammonia], mitochondrial (Cps1, P07756); Glutaminase kidney isoform, mitochondrial (Gls, P13264); Aspartate aminotransferase, cytoplasmic (Got1, P13221); Mitochondrial glutamate carrier 2 (Slc25a18, Q505J6); Glutamate dehydrogenase 1, mitochondrial (Glud1, P10860)

## Metabolites
Adenosine diphosphate; Adenosine monophosphate; Adenosine triphosphate; Ammonia; Argininosuccinic acid; Carbamoyl phosphate; Carbon dioxide; Citrulline; Fumaric acid; L-Alanine; L-Arginine; L-Aspartic acid; L-Glutamic acid; L-Glutamine; NAD; NADH; Ornithine; Oxalacetic acid; Oxoglutaric acid; Phosphate; Phosphoric acid; Pyrophosphate; Pyruvic acid; Urea; Water

## References
PMID 9378897, PMID 12052859, PMID 15489334, PMID 2043642, PMID 9164856, PMID 2191954, PMID 2704625, PMID 2704624, PMID 2991241, PMID 3038878, PMID 19754428, PMID 3322287, PMID 7759512, PMID 6095294, PMID 3476935, PMID 3839075, PMID 3571256, PMID 2892837, PMID 2834354, PMID 2789519